Pathway: Hippo signaling pathway - Arvicola amphibius (Eurasian water vole)
KEGG pathway aamp04390
Organism: Arvicola amphibius (Eurasian water vole) (Eukaryotes > Animals > Mammals > Rodents)
The steps and any description are KEGG's general ones. This genome's genes are matched to them by orthology.
Class: Environmental Information Processing > Signal transduction

Interactions and regulation (reference wiring, genes placed by orthology):
- Crb2/Crb1 binds Crb2/Crb1.
- Cdh1 binds Cdh1.
- Pard3 binds Pard6a/Pard6g/Pard6b.
- Pard6a/Pard6g/Pard6b binds Prkcz/Prkci.
- Patj binds Pals1.
- Pals1 binds Amot.
- Amot binds Yap1/Wwtr1.
- Ajuba/Limd1/Wtip inhibits Sav1 and Lats2/Lats1.
- Lats2/Lats1 inhibits Yap1/Wwtr1 by phosphorylation.
- The complex of Llgl1/Llgl2 + Scrib + Dlg1 group (Dlg1, Dlg2, Dlg3, Dlg4, Dlg5) indirectly inhibits Yap1/Wwtr1.
- The complex of Wwc1 + Nf2 + Frmd1/Frmd6 indirectly activates Stk3.
- Stk3 activates Lats2/Lats1 and Mob1a/Mob1b by phosphorylation.
- Fbxw11/Btrc inhibits Yap1/Wwtr1.
- Csnk1d/Csnk1e/119817335 [CSNK1D] inhibits Yap1/Wwtr1.
- The complex of Yap1/Wwtr1 + Tp73 induces expression of Bbc3.
- The complex of Yap1/Wwtr1 + Tead2/Tead1/Tead4 induces expression of Ccn2 and Gli2.
- Tgfb1/Tgfb2/Tgfb3 activates Tgfbr1/Tgfbr2.
- Tgfbr1/Tgfbr2 activates Smad2/Smad3 by phosphorylation.
- Smad2/Smad3 activates Bmpr1a/Bmpr1b/Bmpr2 and Smad1 by phosphorylation.
- Smad2/Smad3 binds Smad4.
- Bmpr1a/Bmpr1b/Bmpr2 activates Smad1 by phosphorylation.
- Smad1 binds Smad4.
- The complex of Smad7 + Yap1 inhibits Tgfbr1/Tgfbr2 and Smad2/Smad3.
- Rassf6 inhibits Stk3.
- Rassf1 activates Stk3.
- Ppp2cb group (Ppp2cb, Ppp2ca, Ppp2r1b, Ppp2r1a, Ppp2r2a, Ppp2r2d, Ppp2r2b, Ppp2r2c) inhibits Stk3 by dephosphorylation.
- Ppp2cb group activates Yap1/Wwtr1 by dephosphorylation.
- The complex of Ppp1ca group (Ppp1ca, Ppp1cb, Ppp1cc, 119804974 [PPP1C]) + Tp53bp2 activates Yap1/Wwtr1 by dephosphorylation.
- Yap1/Wwtr1 induces expression of Areg, Birc5, 119819157 [AFP], Itgb2/119824975 [ITGB2] and Fgf1.
- The complex of Smad4 + Yap1/Wwtr1 + Smad2/Smad3 induces expression of Smad7, Serpine1 and Ccn2.
- Bmp2 group (Bmp2, Bmp4, Bmp5, Bmp6, Bmp7, Bmp8a, Gdf5, Gdf6, Gdf7, Amh, 119817308 [BMP8]) activates Bmpr1a/Bmpr1b/Bmpr2.
- Wnt1 group (Wnt1, Wnt2b, Wnt2, Wnt3, Wnt4, Wnt5b, Wnt5a, Wnt6, Wnt7a, Wnt7b, Wnt8b, Wnt8a, Wnt9b, Wnt9a, Wnt10a, Wnt10b, Wnt11, Wnt16) activates Fzd7 group (Fzd7, Fzd1, Fzd2, Fzd3, Fzd4, Fzd8, Fzd5, Fzd6, Fzd9, Fzd10).
- Fzd7 group activates Dvl2/Dvl1/Dvl3.
- The complex of Csnk1d/Csnk1e/119817335 [CSNK1D] + Dvl2/Dvl1/Dvl3 inhibits Gsk3b.
- Gsk3b inhibits the complex of Ctnnb1 + Apc2/Apc + Axin1/Axin2 by phosphorylation.
- The complex of Wwtr1 + Ywhaq group (Ywhaq, Ywhab, Ywhaz, Ywhae, Ywhah, Ywhag, 119804234 [YWHAB_Q_Z], 119826292 [YWHAB_Q_Z]) inhibits Csnk1d/Csnk1e/119817335 [CSNK1D].
- Ctnnb1 activates Tcf7 group (Tcf7, Tcf7l1, Tcf7l2, Lef1).
- The complex of Smad1 + Smad4 + Yap1 induces expression of Id1 and Id2.
- The complex of Tcf7 group + Tead2/Tead1/Tead4 + Yap1 induces expression of Axin1/Axin2, Nkd1/Nkd2, Myc, Ccnd1/Ccnd2/Ccnd3, Sox2, Snai2 and Birc2/Birc5/119809564 [BIRC2_3].
- Actg1/Actb indirectly activates Stk3.
- Ctnna2/Ctnna1/Ctnna3 activates Ywhaq group.
- Ywhaq group binds Yap1/Wwtr1.

Genes:
- Wnt2b (119801133): protein Wnt-2b [K00182]
- Wnt2 (119807630): protein Wnt-2 [K00182]
- Wnt3 (119813159): proto-oncogene Wnt-3 [K00312]
- Wnt4 (119817378): protein Wnt-4 [K00408]
- Wnt5b (119808280): protein Wnt-5b [K00444]
- Wnt5a (119827774): protein Wnt-5a isoform X1 [K00444]
- Wnt6 (119821641): protein Wnt-6 [K00445]
- Wnt7a (119808152): protein Wnt-7a [K00572]
- Wnt7b (119823832): protein Wnt-7b isoform X1 [K00572]
- Wnt8b (119801469): protein Wnt-8b [K00714]
- Wnt8a (119815317): protein Wnt-8a [K00714]
- Wnt9b (119812884): protein Wnt-9b [K01064]
- Wnt9a (119813175): protein Wnt-9a [K01064]
- Wnt10a (119821609): protein Wnt-10a [K01357]
- Wnt10b (119823873): protein Wnt-10b [K01357]
- Wnt11 (119802903): protein Wnt-11 isoform X1 [K01384]
- Wnt16 (119808392): protein Wnt-16 [K01558]
- Apc2 (119800867): adenomatous polyposis coli protein 2 isoform X1 [K02085]
- Apc (119815778): adenomatous polyposis coli protein [K02085]
- Ctnnb1 (119808978): catenin beta-1 [K02105]
- Axin1 (119813237): axin-1 isoform X1 [K02157]
- Fzd2 (119813185): frizzled-2 [K02235]
- Fzd3 (119800348): frizzled-3 [K02329]
- Dvl2 (119811174): segment polarity protein dishevelled homolog DVL-2 isoform X1 [K02353]
- Dvl1 (119816593): segment polarity protein dishevelled homolog DVL-1 isoform X1 [K02353]
- Dvl3 (119824840): segment polarity protein dishevelled homolog DVL-3 isoform X1 [K02353]
- Fzd4 (119802675): frizzled-4 [K02354]
- Fzd8 (119802282): frizzled-8 [K02375]
- Fzd5 (119820296): frizzled-5 [K02375]
- Fzd6 (119822803): frizzled-6 [K02376]
- Fzd7 (119803883): frizzled-7 [K02432]
- Fzd1 (119803894): frizzled-1 [K02432]
- Tcf7 (119812304): transcription factor 7 isoform X1 [K02620]
- Fzd9 (119825464): frizzled-9 [K02842]
- Fzd10 (119825673): frizzled-10 [K02842]
- Gsk3b (119824224): LOW QUALITY PROTEIN: glycogen synthase kinase-3 beta [K03083; EC 2.7.11.26]
- Wnt1 (119824043): proto-oncogene Wnt-1 [K03209]
- Nkd1 (119802333): naked cuticle [K03213]
- Nkd2 (119808808): naked cuticle [K03213]
- Fbxw11 (119811932): F-box/WD repeat-containing protein 11 isoform X1 [K03362]
- Btrc (119826523): F-box/WD repeat-containing protein 1A isoform X1 [K03362]
- Ppp2r1b (119810133): serine/threonine-protein phosphatase 2A 65 kDa regulatory subunit A beta isoform isoform X1 [K03456]
- Ppp2r1a (119820863): serine/threonine-protein phosphatase 2A 65 kDa regulatory subunit A alpha isoform [K03456]
- Serpine1 (119825044): plasminogen activator inhibitor 1 [K03982]
- Pard3 (119802077): partitioning defective 3 homolog isoform X1 [K04237]
- Ppp2r2a (119799986): serine/threonine-protein phosphatase 2A 55 kDa regulatory subunit B alpha isoform isoform X1 [K04354]
- Ppp2r2d (119803585): serine/threonine-protein phosphatase 2A 55 kDa regulatory subunit B delta isoform isoform X1 [K04354]
- Ppp2r2b (119814870): serine/threonine-protein phosphatase 2A 55 kDa regulatory subunit B beta isoform [K04354]
- Ppp2r2c (119823069): protein phosphatase 2, regulatory subunit B, gamma [K04354]
- Myc (119822940): myc proto-oncogene protein [K04377]
- Ppp2cb (119811275): serine/threonine-protein phosphatase 2A catalytic subunit beta isoform [K04382; EC 3.1.3.16]
- Ppp2ca (119812170): serine/threonine-protein phosphatase 2A catalytic subunit alpha isoform [K04382; EC 3.1.3.16]
- Axin2 (119813003): axin-2 [K04385]
- Tgfbr2 (119810460): TGF-beta receptor type-2 isoform X1 [K04388; EC 2.7.11.30]
- Stk3 (119822913): serine/threonine-protein kinase 3 [K04412]
- Tcf7l1 (119807723): transcription factor 7-like 1 isoform X1 [K04490]
- Tcf7l2 (119806595): transcription factor 7-like 2 isoform X1 [K04491]
- Lef1 (119800683): lymphoid enhancer-binding factor 1 [K04492]
- Smad2 (119814613): mothers against decapentaplegic homolog 2 [K04500]
- Smad4 (119814141): mothers against decapentaplegic homolog 4 [K04501]
- Ccnd1 (119827335): G1/S-specific cyclin-D1 [K04503]
- Bmp4 (119800048): bone morphogenetic protein 4 isoform X1 [K04662]
- Bmp5 (119809718): bone morphogenetic protein 5 [K04663]
- Gdf5 (119815851): growth/differentiation factor 5 [K04664]
- Amh (119805946): muellerian-inhibiting factor [K04665]
- Bmpr2 (119804001): bone morphogenetic protein receptor type-2 [K04671; EC 2.7.11.30]
- Bmpr1a (119827530): bone morphogenetic protein receptor type-1A [K04673; EC 2.7.11.30]
- Tgfbr1 (119826264): TGF-beta receptor type-1 isoform X1 [K04674; EC 2.7.11.30]
- Smad1 (119801675): mothers against decapentaplegic homolog 1 [K04676]
- Id1 (119815066): DNA-binding protein inhibitor ID-1 [K04680]
- Cdh1 (119802116): cadherin-1 [K05689]
- Ctnna2 (119806837): catenin alpha-2 isoform X1 [K05691]
- Ctnna1 (119814100): catenin alpha-1 [K05691]
- Ctnna3 (119822763): catenin alpha-3 [K05691]
- Actg1 (119811081): actin, cytoplasmic 2 [K05692]
- Actb (119825660): actin, cytoplasmic 1 [K05692]
- Snai2 (119825234): snail 2 [K05706]
- Prkci (119826655): protein kinase C iota type [K06069; EC 2.7.11.13]
- Pals1 (119818962): MAGUK p55 subfamily member 5 isoform X1 [K06091]
- Patj (119816247): inaD-like protein isoform X1 [K06092]
- Pard6a (119802215): partitioning defective 6 homolog alpha isoform X1 [K06093]
- Pard6g (119814892): partitioning defective 6 homolog gamma [K06093]
- Pard6b (119815544): partitioning defective 6 homolog beta [K06093]
- Llgl1 (119811244): lethal(2) giant larvae protein homolog 1 [K06094]
- Llgl2 (119811787): LLGL scribble cell polarity complex component 2 isoform X1 [K06094]
- Ppp1ca (119801984): serine/threonine-protein phosphatase PP1-alpha catalytic subunit [K06269; EC 3.1.3.16]
- 119804974: serine/threonine-protein phosphatase PP1-gamma catalytic subunit-like [K06269; EC 3.1.3.16]
- Ppp1cb (119807529): serine/threonine-protein phosphatase PP1-beta catalytic subunit [K06269; EC 3.1.3.16]
- Ppp1cc (119825387): serine/threonine-protein phosphatase PP1-gamma catalytic subunit [K06269; EC 3.1.3.16]
- Itgb2 (119823937): integrin beta 2 [K06464]
- 119824975: integrin beta 2 [K06464]
- Ywhae (119812405): 14-3-3 protein epsilon [K06630]
- Mob1a (119806594): MOB kinase activator 1 [K06685]
- Mob1b (119817684): MOB kinase activator 1 [K06685]
- Ccn2 (119820805): connective tissue growth factor (insulin-like growth factor-binding protein 8) [K06827]
- Birc5 (119812960): baculoviral IAP repeat-containing protein 5 [K08731]
- Lats2 (119800222): serine/threonine-protein kinase LATS1/2 [K08791; EC 2.7.11.1]
- Lats1 (119820355): serine/threonine-protein kinase LATS1/2 [K08791; EC 2.7.11.1]
- Csnk1d (119811706): casein kinase I isoform X1 [K08959; EC 2.7.11.1]
- 119817335: LOW QUALITY PROTEIN: casein kinase I-like [K08959; EC 2.7.11.1]
- Csnk1e (119822771): casein kinase I isoform X1 [K08960; EC 2.7.11.1]
- Tead2 (119802629): transcriptional enhancer factor [K09448]
- Tead1 (119806713): transcriptional enhancer factor [K09448]
- Tead4 (119807113): transcriptional enhancer factor [K09448]
- Areg (119814097): amphiregulin [K09782]
- Rassf1 (119810324): ras association domain-containing protein 1 isoform X1 [K09850]
- Rassf6 (119807978): Ras association domain-containing protein 6 [K09854]
- Bbc3 (119820729): bcl-2-binding component 3 [K10132]
- Tp73 (119816622): tumor protein p73 [K10148]
- Ccnd2 (119808297): G1/S-specific cyclin-D2 [K10151]
- Ccnd3 (119823258): G1/S-specific cyclin-D3 isoform X1 [K10152]
- Dlg4 (119811175): disks large homolog 4 isoform X1 [K11828]
- Dlg2 (119802599): LOW QUALITY PROTEIN: disks large homolog 2 [K12075]
- Dlg1 (119825325): disks large homolog 1 isoform X1 [K12076]
- Tgfb1 (119821456): transforming growth factor beta-1 proprotein isoform X1 [K13375]
- Tgfb2 (119827432): transforming growth factor beta-2 proprotein isoform X1 [K13376]
- Tgfb3 (119819138): transforming growth factor beta-3 proprotein [K13377]
- Bmpr1b (119800949): bone morphogenetic protein receptor type-1B isoform X1 [K13578; EC 2.7.11.30]
- 119809564: baculoviral IAP repeat-containing protein 3 [K16060]
- Birc2 (119809632): baculoviral IAP repeat-containing protein 2 isoform X1 [K16060]
- 119819157: alpha-fetoprotein [K16144]
- Scrib (119822920): protein scribble homolog isoform X1 [K16175]
- 119804234: 14-3-3 protein beta/theta/zeta [K16197]
- Ywhaq (119808319): 14-3-3 protein theta [K16197]
- Ywhab (119815003): LOW QUALITY PROTEIN: 14-3-3 protein beta/alpha [K16197]
- Ywhaz (119823278): 14-3-3 protein zeta/delta [K16197]
- 119826292: 14-3-3 protein beta/theta/zeta [K16197]
- Ywhah (119804628): 14-3-3 protein eta [K16198]
- Ywhag (119825607): 14-3-3 protein gamma [K16198]
- Bmp6 (119816323): bone morphogenetic protein 6 [K16620]
- Bmp7 (119814841): bone morphogenetic protein 7 [K16621]
- 119817308: bone morphogenetic protein 8 [K16622]
- Bmp8a (119817859): bone morphogenetic protein 8A [K16622]
- Crb2 (119819966): protein crumbs [K16681]
- Crb1 (119827145): protein crumbs [K16681]
- Ajuba (119800243): LIM domain-containing protein ajuba [K16682]
- Limd1 (119809118): LIM domain-containing protein 1 [K16682]
- Wtip (119820893): Wilms tumor protein 1-interacting protein [K16682]
- Nf2 (119806903): merlin isoform X1 [K16684]
- Wwc1 (119812390): protein KIBRA [K16685]
- Sav1 (119819101): scaffold protein salvador [K16686]
- Yap1 (119808932): transcriptional coactivator YAP1 [K16687]
- Sox2 (119826770): transcription factor SOX2 (SOX group B) [K16796]
- Gli2 (119827879): zinc finger protein GLI2 [K16798]
- Amot (119805263): angiomotin isoform X1 [K16819]
- Wwtr1 (119826775): WW domain-containing transcription regulator protein 1 [K16820]
- Frmd1 (119820683): FERM domain-containing protein 1 [K16821]
- Frmd6 (119819623): FERM domain-containing protein 6 [K16822]
- Tp53bp2 (119827717): apoptosis-stimulating of p53 protein 2 [K16823]
- Id2 (119807598): DNA-binding protein inhibitor ID-2 [K17693]
- Fgf1 (119814061): fibroblast growth factor 1 isoform X1 [K18496]
- Prkcz (119816609): protein kinase C zeta type [K18952; EC 2.7.11.13]
- Smad7 (119814744): mothers against decapentaplegic homolog 7 [K19631]
- Gdf6 (119825895): growth/differentiation factor 6 [K20012]
- Gdf7 (119806758): LOW QUALITY PROTEIN: growth/differentiation factor 7 [K20013]
- Dlg3 (119804652): disks large homolog 3 isoform X1 [K21098]
- Bmp2 (119814518): bone morphogenetic protein 2 isoform X1 [K21283]
- Smad3 (119809845): mothers against decapentaplegic homolog 3 [K23605]
- Dlg5 (119800456): discs large protein 5 [K24050]
